EMBL GEMs Kocuria flava HO 9041: genome-scale metabolic model of Kocuria flava HO 9041
Built automatically with CarveMe from the RefSeq genome (Machado et al. 2018, PMID 30192979).

The model has 1453 reactions, 1025 metabolites and 784 genes. Metabolites by compartment: cytosol 711, periplasm 160, extracellular space 154.
The model file names no subsystems; reactions are grouped by the subsystem or pathway that their identifiers have in BiGG, VMH, KEGG or MetaCyc, so a group may be only a fragment of its pathway.

Subsystems (reactions, genes):
- Exchange and demand reactions: 152, 0
- Transport, Inner Membrane: 127, 53
- Glycerophospholipid metabolism: 108, 16
- Cofactor and Prosthetic Group Biosynthesis: 98, 96
- Transport: 82, 74
- Nucleotide Salvage Pathway: 79, 41
- Alternate Carbon Metabolism: 77, 65
- Cell Envelope Biosynthesis: 58, 32
- Membrane Lipid Metabolism: 47, 16
- Transport, extracellular: 45, 39
- Transport, Outer Membrane Porin: 44, 1
- Inorganic Ion Transport and Metabolism: 33, 22
- Arginine and proline metabolism: 31, 32
- Glycolysis / Gluconeogenesis: 23, 32
- Purine and Pyrimidine Biosynthesis: 21, 20
- Tyrosine, Tryptophan, and Phenylalanine Metabolism: 19, 21
- Valine, leucine, and isoleucine metabolism: 18, 20
- Transport, Outer Membrane: 17, 1
- Methionine Metabolism: 17, 10
- Reactions with no subsystem: 17, 9
- Aromatic Compounds Degradation, B Ketoadipate pathway: 14, 17
- Citric Acid Cycle: 13, 17
- Threonine and Lysine Metabolism: 13, 17
- Cysteine Metabolism: 12, 14
- Folate Metabolism: 12, 13
- Histidine metabolism: 11, 11
- Oxidative Phosphorylation: 11, 23
- Pyruvate metabolism: 10, 10
- Aromatic Compounds Degradation, Toluene Pathway: 9, 6
- Pentose phosphate pathway: 9, 10
- Carbohydrates and related molecules: 8, 5
- Nitrogen metabolism: 8, 8
- Glycine and Serine Metabolism: 8, 10
- Anaplerotic Reactions: 8, 9
- 4 hydroxyphenylacetate catabolism: 7, 7
- Phosphate and sulfur: 7, 1
- Murein Recycling: 6, 4
- Alanine and Aspartate Metabolism: 6, 10
- Lysine metabolism: 6, 6
- Redox Metabolism: 5, 6
- Sulfur metabolism: 5, 3
- Glutamate metabolism: 5, 6
- Murein Biosynthesis: 5, 3
- PHAs Metabolism: 4, 1
- Lipids: 4, 2
- Vitamins and Cofactor Biosynthesis: 4, 4
- Butanoate metabolism: 4, 3
- Amino Acid Metabolism: 4, 7
- Methylglyoxal Metabolism: 4, 7
- Polyprenyl Metabolism: 4, 1
- Galactose metabolism: 4, 2
- Aromatic Acid Breakdown: 3, 4
- Tyrosine metabolism: 3, 2
- Fatty Acid Degradation: 3, 8
- Nucleotides and nucleic acids: 3, 4
- Nucleotide Metabolism: 3, 3
- TCA cycle: 3, 3
- Glycerolipid metabolism: 3, 6
- Membrane bioenergetics: 3, 1
- Fatty acid activation: 3, 6
- Central Metabolism: 3, 8
- Amino acids and related molecules: 3, 2
- Glycine, serine, alanine, and threonine metabolism: 3, 2
- Propanoate metabolism: 2, 4
- Purine metabolism: 2, 2
- Glycine, serine and threonine metabolism: 2, 3
- Aromatic Compound degradation: 2, 2
- Fatty Acid Metabolism: 2, 2
- Riboflavin metabolism: 2, 3
- Glyoxylate Metabolism: 2, 3
- Glyoxylate and dicarboxylate metabolism: 2, 4
- Channel-type facilitator: 2, 5
- Starch and sucrose metabolism: 2, 3
- Sugar Metabolism: 2, 2
- Biomass and maintenance functions: 2, 3
- Gluconeogenesis: 2, 3
- Respiration: 2, 2
- Cofactor Metabolism: 2, 2
- Benzoate degradation: 1, 1
- Urea cycle and metabolism of amino groups: 1, 1
- Aminosugars metabolism: 1, 1
- Pyruvate Met: 1, 1
- Thiamine metabolism: 1, 1
- Coenzymes and prosthetic groups: 1, 1
- IMP Biosynthesis: 1, 0
- Ubiquinone Biosynthesis: 1, 1
- Starch metabolism: 1, 1
- beta-Alanine metabolism: 1, 0
- ATP-driven transport: 1, 3
- Alternate Carbon and Nitrogen source, Amines and Polyamines Metabolism: 1, 1
- Other Amino Acid Metabolism: 1, 1
- Pyrimidine metabolism: 1, 1
- Folate biosynthesis: 1, 1
- UTP/CTP de novo Synthesis: 1, 1
- Phenylacetyl-CoA pathway: 1, 3
- Valine, leucine and isoleucine degradation: 1, 0
- Photosynthesis: 1, 0
- One carbon pool by folate: 1, 4
- Glycogen Metabolism: 1, 1
- Calvin cycle/Pentose phosphate pathway: 1, 1
- Glutathione metabolism: 1, 1
- Respiratory chain: 1, 1
- Inositol phosphate metabolism: 1, 2
- 1 2 Propanediol Catabolism: 1, 1
- Inositol Metabolism: 1, 2
- Energy Metabolism: 1, 2
- Nicotinate and nicotinamide metabolism: 1, 1
- Other: 1, 0
- NAD Metabolism: 1, 0
- Photorespiration/Glyoxylate Degredation: 1, 1
- Phenylalanine metabolism: 1, 5
- CoA Biosynthesis: 1, 1
- Alternate Carbon source: 1, 0
- Nucleotides: 1, 2
- Fructose and mannose metabolism: 1, 1
- Secondary transporters: 1, 0
- Oxidoreduction of electron transfer metabolites: 1, 1
- Cofactor and Prosthetic Group Metabolism: 1, 3
- Nucleotide interconversion: 1, 0
- Tryptophan metabolism: 1, 3
- Aminosugar metabolism: 1, 1
- UREA CYCLE: 1, 7

Biomass reaction Biomass reaction: 0.000215957 10-Formyltetrahydrofolate + 0.497466 L-Alanine + 0.000215957 S-Adenosyl-L-methionine + 0.286451 L-Arginine + 0.233442 L-Asparagine + 0.233442 L-Aspartate + 52.4155 ATP + 0.00504062 Calcium + 0.00504062 Chloride + 0.000557809 Coenzyme A + 9.68419e-05 Co2+ + 0.129292 CTP + 0.000686609 Cu2+ + 0.0886878 L-Cysteine + 0.0253397 DATP + 0.0261638 DCTP + 0.0261638 DGTP + 0.0253397 DTTP + 0.000215957 Flavin adenine dinucleotide oxidized + 0.00650293 Fe2+ + 0.00756142 Fe3+ + 0.254849 L-Glutamine + 0.254849 L-Glutamate + 0.59329 Glycine + 0.208303 GTP + 47.0666 H2O + 0.0917461 L-Histidine + 0.281354 L-Isoleucine + 0.189029 Potassium + 0.436303 L-Leucine + 0.332324 L-Lysine + 0.148832 L-Methionine + 0.00840103 Magnesium + 0.000215957 5,10-Methylenetetrahydrofolate + 0.000669178 Mn2+ + 9.68419e-05 Menaquinol 8 + 0.00177318 Nicotinamide adenine dinucleotide + 0.000432883 Nicotinamide adenine dinucleotide phosphate + 0.179414 L-Phenylalanine + 0.214074 L-Proline + 0.000215957 Pyridoxal 5'-phosphate + 0.000215957 Riboflavin + 0.208977 L-Serine + 0.004201 Sulfate + 0.000215957 5,6,7,8-Tetrahydrofolate + 0.000215957 Thiamine diphosphate + 0.245675 L-Threonine + 0.0550478 L-Tryptophan + 0.133541 L-Tyrosine + 0.0968419 Undecaprenyl-diphospho-N-acetylmuramoyl-(N-acetylglucosamine)-L-ala-D-glu-meso-2,6-diaminopimeloyl-D-ala-D-ala + 0.139553 UTP + 0.409798 L-Valine + 0.000330231 Zinc => 52.2462 ADP + 52.2462 H+ + 52.242 Phosphate + 0.749462 Diphosphate